16bestgem Saccharina japonica: L-threonine degradation III (to methylglyoxal)
Organism: Saccharina japonica
3 reactions and 5 genes.

1. L-Threonine:NAD+ oxidoreductase (THREODEHYD-RXN)
   L-threonine + NAD+ -> L-2-amino-3-oxobutanoate + NADH + H+  (cytosol)
   Genes: SJ09862

2. L-2-amino-3-oxobutanoate decarboxylation (spontaneous) (THREOSPON-RXN)
   L-2-amino-3-oxobutanoate + H+ -> aminoacetone + CO2  (cytosol)

3. Aminoacetone:oxygen oxidoreductase(deaminating)(flavin-containing) (AMACETOXID-RXN)
   aminoacetone + H2O + dioxygen -> methylglyoxal + ammonium + hydrogen peroxide  (cytosol)
   Genes: (SJ06138) or (SJ09223) or (SJ11487) or (SJ12502)